Entner-Doudoroff pathway in Litchfieldella anticariensis FP35 = DSM 16096

Class: Carbohydrate metabolism. Proteins placed by automatic annotation (unreviewed entries).

Member: phosphogluconate dehydratase (EC 4.2.1.12). Genes: edd (L861_11490, S2L8W3)
  6-phospho-D-gluconate = 2-dehydro-3-deoxy-6-phospho-D-gluconate + H2O [RHEA:17277]
